Molybdopterin biosynthesis in Ruania alkalisoli RN3S43

Genome GCF_014960965.1 (Actinomycetota); 10 of 12 orthologous groups present.

- ModA, ABC-type molybdate transport system, periplasmic component (COG0725): IM660_RS04095 (WP_193498142.1, 254 aa)
- ModB, ABC-type molybdate transport system, permease component (COG4149): IM660_RS04100 (WP_193499210.1, 272 aa)
- MoaA, GTP 3',8-cyclase MoaA (COG2896; EC 4.1.99.22): IM660_RS04030 (WP_246465130.1, 344 aa)
- MoaC, Molybdenum cofactor biosynthesis enzyme MoaC (COG0315; EC 4.6.1.17): IM660_RS04060 (WP_193498135.1, 160 aa)
- MoaE, Molybdopterin synthase catalytic subunit MoaE (COG0314; EC 2.8.1.12): IM660_RS04025 (WP_246465128.1, 148 aa)
- MoaD, Molybdopterin synthase sulfur carrier subunit MoaD (COG1977; EC 2.8.1.12): IM660_RS04045 (WP_193498133.1, 78 aa)
- MobA, Molybdopterin-guanine dinucleotide biosynthesis protein A (COG0746; EC 2.7.7.77): IM660_RS04055 (WP_246465131.1, 238 aa)
- ThiF, Molybdopterin biosynthesis adenylyltransferase (COG0476; EC 2.7.7.80): IM660_RS04070 (WP_193498137.1, 391 aa)
- MoeA, Molybdopterin Mo-transferase (COG0303; EC 2.10.1.1): IM660_RS04065 (WP_193498136.1, 414 aa), IM660_RS04390 (WP_193498194.1, 409 aa)
- MoaB, Molybdopterin adenylyltransferase MoaB/MogA (COG0521; EC 2.7.7.75): IM660_RS04020 (WP_193498130.1, 161 aa)
Not found in this genome: ModC (COG4148), MobB (COG1763)
